MapMan bin: RNA biosynthesis > transcriptional regulation > transcriptional repression > PPD-KIX repressor complex > component PEAPOD
Species: Spirodela polyrhiza
Database: MapMan bin assignment (PLAZA 5.0)
Identifier: 15.5.51.7.1
Parent bin: RNA biosynthesis > transcriptional regulation > transcriptional repression > PPD-KIX repressor complex

Genes assigned to this bin (1):
- Spipo0G0112600
